L-citrulline degradation

Organism: Coccomyxa subellipsoidea C-169
Source: CsubellipsoideaCyc 1.0 (computationally predicted pathway/genome database)

Reaction steps:
1. H+ + L-citrulline + phosphate <=> L-ornithine + carbamoyl phosphate (EC 2.1.3.3; ORNCARBAMTRANSFER-RXN)
   enzyme: ornithine carbamoyltransferase, encoded by 56472; evidence: computational
2. 2 H+ + carbamoyl phosphate + ADP <=> ammonium + CO2 + ATP (EC 2.7.2.2; CARBAMATE-KINASE-RXN)
   no enzyme is linked to this step in the database

Genes (1): 56472

Identifier: CITRULLINE-DEG-PWY
Pathway class: Other Amino Acid Degradation
Part of: L-arginine degradation V (arginine deiminase pathway)
Linked pathways: L-citrulline -> L-arginine degradation V (arginine deiminase pathway)
Evidence: computational

Summary:
Supporting evidence for this pathway in Coccomyxa subellipsoidea C-169: This pathway is on the list of Accept-If-Predicted Pathways, which includes pathways that are present widely throughout the plant kingdom. 

Summary from MetaCyc:

The citrulline degradation pathway is widely distributed among prokaryotic organisms, often associated with the degradation of arginine into citrulline (see L-arginine degradation V (arginine deiminase pathway)), it has been detected in lactic bacteria [PMID 10359490, 10733246, 15939575], bacilli [PMID 4436643, 690081], Pseudomonas spp. [PMID 6438064, 3129535], Aeromonas spp. [PMID 6303241], clostridia [PMID 12999794, 5335895], Mycoplasma spp. [PMID 5911610, 126306, 6438064, 3806049], streptococci [PMID 2843090], Spiroplasma spp., Spirochaeta spp. [PMID 977548], halobacteria [PMID 5903088], and cyanobacteria [PMID 100070].

In addition, the pathway is also present in some primitive eukaryotic protozoans, including Trichomonas vaginalis [PMID 6312311], Tritrichomonas suis [PMID 7866382], Hexamita inflata [PMID 12706792], and Giardia intestinalis, in which it plays a significant role in energy metabolism, providing a route for anaerobic substrate level phosphorylation [PMID 2228433]. 

The enzymes of this pathway, as well as arginine deiminase, have also been found in Arabidopsis thaliana, and it was shown that Arabidopsis chloroplasts can metabolize arginine and citrulline all the way to CO2. However, since Arabidopsis rarely encounters exogenous citrulline, it is thought that in this organism the pathway may serve as a means for extracting nitrogen from endogenous sources [PMID 8278506]. The ornithine carbamoyltransferase (OTC) has been identified from a T-DNA-tagged mutant of Arabidopsis and has been shown to be encoded by a gene that overlaps with another, unrelated gene (AUL1), one of the rare cases of gene convergence observed in Arabidopsis thaliana [PMID 10561504]. Ornithine carbamoyltransferase has also been cloned from other plant sources such as Pisum sativum [PMID 8914525] and Canavalia lineata [PMID 10987149] [PMID 11575720].

Bacteria that employ this pathway use the enzyme ornithine carbamoyltransferase to convert L-citrulline to L-ornithine and carbamoyl phosphate. The later is then broken into ammonia and CO2 in an ATP-forming reaction, catalyzed by the enzyme carbamate kinase, providing the bacteria with energy, carbon and nitrogen.

While this pathway is a subset of the arginine deiminase pathway, some of the organisms that employ it lack the enzyme arginine deiminase (for example, Oenococcus oeni [PMID 15939575]), and thus are not able to utilize arginine, making this a distinct pathway.
